# Valine, leucine and isoleucine degradation - Streptomyces endophytica
KEGG pathway seng00280
Organism: Streptomyces endophytica (Prokaryotes > Bacteria > Actinomycetota > Streptomyces)
Genes are placed on KEGG's reference pathway by orthology. The organism may not use every step.
Class: Metabolism > Amino acid metabolism

## Leucine degradation, leucine => acetoacetate + acetyl-CoA (module M00036, partly present)
1) L-Leucine <=> 4-Methyl-2-oxopentanoate. L-Leucine + 2-Oxoglutarate <=> 4-Methyl-2-oxopentanoate + L-Glutamate (R01090, EC 2.6.1.42). Catalysed by branched-chain amino acid aminotransferase: OJ254_01695, OJ254_20755.
2) 4-Methyl-2-oxopentanoate + Enzyme N6-(lipoyl)lysine => [Dihydrolipoyllysine-residue (2-methylpropanoyl)transferase] S-(3-methylbutanoyl)dihydrolipoyllysine. 4-Methyl-2-oxopentanoate + Thiamin diphosphate <=> 3-Methyl-1-hydroxybutyl-ThPP + CO2 (R07601, EC 1.2.4.4). Catalysed by 2-oxoisovalerate dehydrogenase E1 component subunit alpha: pdhA (OJ254_09200), pdhA (OJ254_09275); 2-oxoisovalerate dehydrogenase E1 component subunit beta: OJ254_09280. Then: 3-Methyl-1-hydroxybutyl-ThPP + Enzyme N6-(lipoyl)lysine <=> [Dihydrolipoyllysine-residue (2-methylpropanoyl)transferase] S-(3-methylbutanoyl)dihydrolipoyllysine + Thiamin diphosphate (R07602, EC 1.2.4.4). Catalysed by 2-oxoisovalerate dehydrogenase E1 component subunit alpha: pdhA; 2-oxoisovalerate dehydrogenase E1 component subunit beta: OJ254_09280.
3) [Dihydrolipoyllysine-residue (2-methylpropanoyl)transferase] S-(3-methylbutanoyl)dihydrolipoyllysine => 3-Methylbutanoyl-CoA + Enzyme N6-(dihydrolipoyl)lysine. 3-Methylbutanoyl-CoA + Enzyme N6-(dihydrolipoyl)lysine <=> CoA + [Dihydrolipoyllysine-residue (2-methylpropanoyl)transferase] S-(3-methylbutanoyl)dihydrolipoyllysine (R04097, EC 2.3.1.168). Catalysed by 2-oxoisovalerate dehydrogenase E2 component (dihydrolipoyl transacylase): OJ254_09210, OJ254_09285.
4) Enzyme N6-(dihydrolipoyl)lysine => Enzyme N6-(lipoyl)lysine. Enzyme N6-(dihydrolipoyl)lysine + NAD+ <=> Enzyme N6-(lipoyl)lysine + NADH + H+ (R07618, EC 1.8.1.4). Catalysed by dihydrolipoyl dehydrogenase: lpdA (OJ254_17205).
5) From the product of step 3: 3-Methylbutanoyl-CoA => 3-Methylcrotonyl-CoA. 3-Methylbutanoyl-CoA + FAD <=> 3-Methylcrotonyl-CoA + FADH2 (R04095, EC 1.3.8.7). Catalysed by acyl-CoA dehydrogenase: OJ254_19890.
6) 3-Methylcrotonyl-CoA => 3-Methylglutaconyl-CoA. ATP + 3-Methylcrotonyl-CoA + HCO3- <=> ADP + Orthophosphate + 3-Methylglutaconyl-CoA (R04138, EC 6.4.1.4). Catalysed by 3-methylcrotonyl-CoA carboxylase beta subunit: OJ254_14395.
7) 3-Methylglutaconyl-CoA <=> (S)-3-Hydroxy-3-methylglutaryl-CoA. Reaction R02085. No gene is listed for this step.
8) (S)-3-Hydroxy-3-methylglutaryl-CoA => Acetoacetate. Reaction R01360. No gene is listed for this step.

## Propanoyl-CoA metabolism, propanoyl-CoA => succinyl-CoA (module M00741, partly present)
1) Propanoyl-CoA => (S)-Methylmalonyl-CoA. ATP + Propanoyl-CoA + HCO3- <=> ADP + Orthophosphate + (S)-Methylmalonyl-CoA (R01859, EC 6.4.1.3). Catalysed by acetyl-CoA/propionyl-CoA/long-chain acyl-CoA carboxylase, biotin carboxylase, biotin carboxyl carrier protein: OJ254_04640; acyl-CoA carboxylase epsilon subunit: OJ254_04585.
2) (S)-Methylmalonyl-CoA <=> (R)-Methylmalonyl-CoA. (R)-Methylmalonyl-CoA <=> (S)-Methylmalonyl-CoA (R02765, EC 5.1.99.1). Catalysed by methylmalonyl-CoA/ethylmalonyl-CoA epimerase: mce (OJ254_02655).
3) (R)-Methylmalonyl-CoA <=> Succinyl-CoA (R00833, EC 5.4.99.2). Catalysed by methylmalonyl-CoA mutase: scpA (OJ254_27725); methylmalonyl-CoA mutase, N-terminal domain: OJ254_04930.

## Further reactions
- 3-Methyl-2-oxobutanoic acid + Thiamin diphosphate => 2-Methyl-1-hydroxypropyl-ThPP. 3-Methyl-2-oxobutanoic acid + Thiamin diphosphate <=> 2-Methyl-1-hydroxypropyl-ThPP + CO2 (R07599, EC 1.2.4.4). Catalysed by 2-oxoisovalerate dehydrogenase E1 component subunit alpha: pdhA; 2-oxoisovalerate dehydrogenase E1 component subunit beta: OJ254_09280.
- 2-Methyl-1-hydroxypropyl-ThPP + Enzyme N6-(lipoyl)lysine <=> [Dihydrolipoyllysine-residue (2-methylpropanoyl)transferase] S-(2-methylpropanoyl)dihydrolipoyllysine + Thiamin diphosphate (R07600, EC 1.2.4.4). Catalysed by 2-oxoisovalerate dehydrogenase E1 component subunit alpha: pdhA; 2-oxoisovalerate dehydrogenase E1 component subunit beta: OJ254_09280.
- (S)-3-Methyl-2-oxopentanoic acid + Thiamin diphosphate => 2-Methyl-1-hydroxybutyl-ThPP. (S)-3-Methyl-2-oxopentanoic acid + Thiamin diphosphate <=> 2-Methyl-1-hydroxybutyl-ThPP + CO2 (R07603, EC 1.2.4.4). Catalysed by 2-oxoisovalerate dehydrogenase E1 component subunit alpha: pdhA; 2-oxoisovalerate dehydrogenase E1 component subunit beta: OJ254_09280.
- Enzyme N6-(lipoyl)lysine + 2-Methyl-1-hydroxybutyl-ThPP => [Dihydrolipoyllysine-residue (2-methylpropanoyl)transferase] S-(2-methylbutanoyl)dihydrolipoyllysine + Thiamin diphosphate. 2-Methyl-1-hydroxybutyl-ThPP + Enzyme N6-(lipoyl)lysine <=> [Dihydrolipoyllysine-residue (2-methylpropanoyl)transferase] S-(2-methylbutanoyl)dihydrolipoyllysine + Thiamin diphosphate (R07604, EC 1.2.4.4). Catalysed by 2-oxoisovalerate dehydrogenase E1 component subunit alpha: pdhA; 2-oxoisovalerate dehydrogenase E1 component subunit beta: OJ254_09280.
- [Dihydrolipoyllysine-residue (2-methylpropanoyl)transferase] S-(2-methylbutanoyl)dihydrolipoyllysine => (S)-2-Methylbutanoyl-CoA + Enzyme N6-(dihydrolipoyl)lysine. (S)-2-Methylbutanoyl-CoA + Enzyme N6-(dihydrolipoyl)lysine <=> CoA + [Dihydrolipoyllysine-residue (2-methylpropanoyl)transferase] S-(2-methylbutanoyl)dihydrolipoyllysine (R03174, EC 2.3.1.168). Catalysed by 2-oxoisovalerate dehydrogenase E2 component (dihydrolipoyl transacylase): OJ254_09210, OJ254_09285.
- (S)-2-Methylbutanoyl-CoA => 2-Methylbut-2-enoyl-CoA. (S)-2-Methylbutanoyl-CoA + Acceptor <=> 2-Methylbut-2-enoyl-CoA + Reduced acceptor (R03172, EC 1.3.8.5, 1.3.8.7). Catalysed by acyl-CoA dehydrogenase: OJ254_19890; short-chain 2-methylacyl-CoA dehydrogenase: OJ254_14380.
- 2-Methylbut-2-enoyl-CoA => (2S,3S)-3-Hydroxy-2-methylbutanoyl-CoA. (2S,3S)-3-Hydroxy-2-methylbutanoyl-CoA <=> 2-Methylbut-2-enoyl-CoA + H2O (R04204, EC 4.2.1.17). Catalysed by enoyl-CoA hydratase: OJ254_02360; 3-hydroxyacyl-CoA dehydrogenase / enoyl-CoA hydratase / 3-hydroxybutyryl-CoA epimerase: OJ254_27565.
- (2S,3S)-3-Hydroxy-2-methylbutanoyl-CoA <=> 2-Methylacetoacetyl-CoA. (2S,3S)-3-Hydroxy-2-methylbutanoyl-CoA + NAD+ <=> 2-Methylacetoacetyl-CoA + NADH + H+ (R04203, EC 1.1.1.35). Catalysed by 3-hydroxyacyl-CoA dehydrogenase / enoyl-CoA hydratase / 3-hydroxybutyryl-CoA epimerase: OJ254_27565.
- 2-Methylacetoacetyl-CoA => Propanoyl-CoA + Acetyl-CoA. Propanoyl-CoA + Acetyl-CoA <=> CoA + 2-Methylacetoacetyl-CoA (R00927, EC 2.3.1.16). Catalysed by acetyl-CoA acyltransferase: OJ254_16460, OJ254_30050.
- Acetyl-CoA <=> Acetoacetyl-CoA. 2 Acetyl-CoA <=> CoA + Acetoacetyl-CoA (R00238, EC 2.3.1.16, 2.3.1.9). Catalysed by acetyl-CoA C-acetyltransferase: OJ254_16460, OJ254_02650, OJ254_12925, OJ254_22310, OJ254_27570; acetyl-CoA acyltransferase: OJ254_16460, OJ254_30050.
- [Dihydrolipoyllysine-residue (2-methylpropanoyl)transferase] S-(2-methylpropanoyl)dihydrolipoyllysine => 2-Methylpropanoyl-CoA + Enzyme N6-(dihydrolipoyl)lysine. 2-Methylpropanoyl-CoA + Enzyme N6-(dihydrolipoyl)lysine <=> CoA + [Dihydrolipoyllysine-residue (2-methylpropanoyl)transferase] S-(2-methylpropanoyl)dihydrolipoyllysine (R02662, EC 2.3.1.168). Catalysed by 2-oxoisovalerate dehydrogenase E2 component (dihydrolipoyl transacylase): OJ254_09210, OJ254_09285.
- 2-Methylpropanoyl-CoA => 2-Methylprop-2-enoyl-CoA. 2-Methylpropanoyl-CoA + Acceptor <=> 2-Methylprop-2-enoyl-CoA + Reduced acceptor (R02661, EC 1.3.8.5, 1.3.8.7). Catalysed by acyl-CoA dehydrogenase: OJ254_19890; short-chain 2-methylacyl-CoA dehydrogenase: OJ254_14380.
- 2-Methylprop-2-enoyl-CoA => (S)-3-Hydroxyisobutyryl-CoA. 2-Methylprop-2-enoyl-CoA + H2O <=> (S)-3-Hydroxyisobutyryl-CoA (R04224, EC 4.2.1.17). Catalysed by enoyl-CoA hydratase: OJ254_02360; 3-hydroxyacyl-CoA dehydrogenase / enoyl-CoA hydratase / 3-hydroxybutyryl-CoA epimerase: OJ254_27565.
- (S)-3-Hydroxyisobutyrate <=> (S)-Methylmalonate semialdehyde. (S)-3-Hydroxyisobutyrate + NAD+ <=> (S)-Methylmalonate semialdehyde + NADH + H+ (R05066, EC 1.1.1.31). Catalysed by 3-hydroxyisobutyrate dehydrogenase: OJ254_16080, OJ254_30070.
- (S)-Methylmalonate semialdehyde => Methylmalonate. (S)-Methylmalonate semialdehyde + NAD+ + H2O <=> Methylmalonate + NADH + H+ (R03869, EC 1.2.1.3). Catalysed by aldehyde dehydrogenase (NAD+): OJ254_04690, OJ254_16505, OJ254_19700.
- Methylmalonate => (R)-Methylmalonyl-CoA. Methylmalonate + CoA + ATP <=> (R)-Methylmalonyl-CoA + AMP + Diphosphate (R03383, EC 6.2.1.-). Catalysed by malonyl-CoA/methylmalonyl-CoA synthetase: OJ254_22725.
- 3-Methylcrotonyl-CoA <=> 3-Hydroxyisovaleryl-CoA. 3-Hydroxyisovaleryl-CoA <=> 3-Methylcrotonyl-CoA + H2O (R04137, EC 4.2.1.17). Catalysed by enoyl-CoA hydratase: OJ254_02360; 3-hydroxyacyl-CoA dehydrogenase / enoyl-CoA hydratase / 3-hydroxybutyryl-CoA epimerase: OJ254_27565.
- Acetoacetate => Acetoacetyl-CoA. ATP + Acetoacetate + CoA <=> AMP + Diphosphate + Acetoacetyl-CoA (R01357, EC 6.2.1.16). Catalysed by acetoacetyl-CoA synthetase: OJ254_22540.
- L-Valine <=> 3-Methyl-2-oxobutanoic acid. L-Valine + 2-Oxoglutarate <=> 3-Methyl-2-oxobutanoic acid + L-Glutamate (R01214, EC 2.6.1.42). Catalysed by branched-chain amino acid aminotransferase: OJ254_01695, OJ254_20755.
- L-Valine <=> 3-Methyl-2-oxobutanoic acid. L-Valine + H2O + NAD+ <=> 3-Methyl-2-oxobutanoic acid + Ammonia + NADH + H+ (R01434, EC 1.4.1.23). Catalysed by valine dehydrogenase (NAD+): OJ254_10280.
- 2-Methyl-3-oxopropanoate => Propanoyl-CoA. 2-Methyl-3-oxopropanoate + CoA + NAD+ <=> Propanoyl-CoA + CO2 + NADH + H+ (R00922, EC 1.2.1.27). Catalysed by malonate-semialdehyde dehydrogenase (acetylating) / methylmalonate-semialdehyde dehydrogenase: OJ254_14645.
- L-Isoleucine <=> (S)-3-Methyl-2-oxopentanoic acid. L-Isoleucine + 2-Oxoglutarate <=> (S)-3-Methyl-2-oxopentanoic acid + L-Glutamate (R02199, EC 2.6.1.42). Catalysed by branched-chain amino acid aminotransferase: OJ254_01695, OJ254_20755.
- L-3-Aminoisobutanoate <=> (S)-Methylmalonate semialdehyde. L-3-Aminoisobutanoate + 2-Oxoglutarate <=> (S)-Methylmalonate semialdehyde + L-Glutamate (R04188, EC 2.6.1.22). Catalysed by 4-aminobutyrate aminotransferase / (S)-3-amino-2-methylpropionate transaminase / 5-aminovalerate transaminase: gabT (OJ254_00985).
